Glycerophospholipid metabolism in Callithrix jacchus

Class: Membrane lipid metabolism. Proteins placed by automatic annotation (unreviewed entries).

Member: glycerone-phosphate O-acyltransferase (EC 2.3.1.42). Genes: GNPAT (U3C1C3)
  dihydroxyacetone phosphate + an acyl-CoA = a 1-acylglycerone 3-phosphate + CoA [RHEA:17657]
  dihydroxyacetone phosphate + hexadecanoyl-CoA = 1-hexadecanoylglycerone 3-phosphate + CoA [RHEA:40715]
Member: glycerone-phosphate O-acyltransferase (EC 2.3.1.42). Genes: GNPAT (F7AC34)
  dihydroxyacetone phosphate + hexadecanoyl-CoA = 1-hexadecanoylglycerone 3-phosphate + CoA [RHEA:40715]
  dihydroxyacetone phosphate + an acyl-CoA = a 1-acylglycerone 3-phosphate + CoA [RHEA:17657]
Other members. Genes: GNPAT (A0ACM8QSM1)
